Pathway: Thiamine metabolism - Corynebacterium hadale
KEGG pathway chad00730
Organism: Corynebacterium hadale (Prokaryotes > Bacteria > Actinomycetota > Corynebacterium)
Derived from the reference map by orthology, which does not show that the pathway is active here.
Class: Metabolism > Metabolism of cofactors and vitamins

## Thiamine biosynthesis, prokaryotes, AIR (+ DXP/glycine) => TMP/TPP (module M00895, partly present)
(1) Sulfur-carrier protein => Adenylyl-[sulfur-carrier protein]. Reaction R07459. No gene is listed for this step.
(2) Adenylyl-[sulfur-carrier protein] => Thiocarboxy-[sulfur-carrier protein]. Reaction R07461. No gene is listed for this step.
(3) New starting compound: Glycine => Iminoglycine. Glycine + Oxygen <=> Iminoglycine + Hydrogen peroxide (R07463, EC 1.4.3.19). Catalysed by glycine oxidase: hcnC1 (CHAD_02855).
(4) 1-Deoxy-D-xylulose 5-phosphate + Iminoglycine + Thiocarboxy-[sulfur-carrier protein] => 2-[(2R,5Z)-2-Carboxy-4-methylthiazol-5(2H)-ylidene]ethyl phosphate. 1-Deoxy-D-xylulose 5-phosphate + Iminoglycine + Thiocarboxy-[sulfur-carrier protein] <=> 2-[(2R,5Z)-2-Carboxy-4-methylthiazol-5(2H)-ylidene]ethyl phosphate + Sulfur-carrier protein + 2 H2O (R10247, EC 2.8.1.10). Catalysed by thiazole synthase: thiG (CHAD_02845).
(5) 2-[(2R,5Z)-2-Carboxy-4-methylthiazol-5(2H)-ylidene]ethyl phosphate => 2-(2-Carboxy-4-methylthiazol-5-yl)ethyl phosphate. Reaction R09977. No gene is listed for this step.
(6) New starting compound: Aminoimidazole ribotide => 4-Amino-2-methyl-5-(phosphooxymethyl)pyrimidine. Aminoimidazole ribotide + S-Adenosyl-L-methionine <=> 4-Amino-2-methyl-5-(phosphooxymethyl)pyrimidine + 5'-Deoxyadenosine + L-Methionine + Formate + CO (R03472, EC 4.1.99.17). Catalysed by phosphomethylpyrimidine synthase: thiC (CHAD_03265).
(7) 4-Amino-2-methyl-5-(phosphooxymethyl)pyrimidine => 4-Amino-5-hydroxymethyl-2-methylpyrimidine diphosphate. ATP + 4-Amino-2-methyl-5-(phosphooxymethyl)pyrimidine <=> ADP + 4-Amino-5-hydroxymethyl-2-methylpyrimidine diphosphate (R04509, EC 2.7.4.7). Catalysed by hydroxymethylpyrimidine kinase / phosphomethylpyrimidine kinase / thiamine-phosphate diphosphorylase: thiD (CHAD_02865).
(8) 4-Amino-5-hydroxymethyl-2-methylpyrimidine diphosphate + 2-(2-Carboxy-4-methylthiazol-5-yl)ethyl phosphate => Thiamin monophosphate. 4-Amino-5-hydroxymethyl-2-methylpyrimidine diphosphate + 2-(2-Carboxy-4-methylthiazol-5-yl)ethyl phosphate <=> Thiamin monophosphate + Diphosphate + CO2 (R10712, EC 2.5.1.3). Catalysed by thiamine-phosphate pyrophosphorylase: thiE (CHAD_02860); hydroxymethylpyrimidine kinase / phosphomethylpyrimidine kinase / thiamine-phosphate diphosphorylase: thiD.
(9) Thiamin monophosphate => Thiamin diphosphate. ATP + Thiamin monophosphate <=> ADP + Thiamin diphosphate (R00617, EC 2.7.4.16). Catalysed by thiamine-monophosphate kinase: thiL (CHAD_05645).

## Thiamine salvage pathway, HMP/HET => TMP (module M00899, partly present)
(1) 5-(2-Hydroxyethyl)-4-methylthiazole => 4-Methyl-5-(2-phosphooxyethyl)thiazole. Reaction R04448. No gene is listed for this step.
(2) New starting compound: 4-Amino-5-hydroxymethyl-2-methylpyrimidine => 4-Amino-2-methyl-5-(phosphooxymethyl)pyrimidine. ATP + 4-Amino-5-hydroxymethyl-2-methylpyrimidine <=> ADP + 4-Amino-2-methyl-5-(phosphooxymethyl)pyrimidine (R03471, EC 2.7.1.49). Catalysed by hydroxymethylpyrimidine kinase / phosphomethylpyrimidine kinase / thiamine-phosphate diphosphorylase: thiD.
(3) 4-Amino-2-methyl-5-(phosphooxymethyl)pyrimidine => 4-Amino-5-hydroxymethyl-2-methylpyrimidine diphosphate. Reaction R04509 (thiD), as in step 7 of module M00895.
(4) 4-Amino-5-hydroxymethyl-2-methylpyrimidine diphosphate + 4-Methyl-5-(2-phosphooxyethyl)thiazole => Thiamin monophosphate. 4-Amino-5-hydroxymethyl-2-methylpyrimidine diphosphate + 4-Methyl-5-(2-phosphooxyethyl)thiazole <=> Diphosphate + Thiamin monophosphate (R03223, EC 2.5.1.3). Catalysed by thiamine-phosphate pyrophosphorylase: thiE; hydroxymethylpyrimidine kinase / phosphomethylpyrimidine kinase / thiamine-phosphate diphosphorylase: thiD.

## Further reactions
- Thiamin monophosphate => Thiamine. Thiamin monophosphate + H2O <=> Thiamine + Orthophosphate (R02135, EC 3.1.3.100). Catalysed by ribosome biogenesis GTPase / thiamine phosphate phosphatase: rsgA (CHAD_03010).
- Thiamin diphosphate => Thiamin monophosphate. Thiamin diphosphate + H2O <=> Thiamin monophosphate + Orthophosphate (R00615, EC 3.6.1.-). Catalysed by ribosome biogenesis GTPase / thiamine phosphate phosphatase: rsgA.
- Thiamin diphosphate => Thiamin triphosphate. Thiamin diphosphate + ADP <=> Thiamin triphosphate + AMP (R11319, EC 2.7.4.3). Catalysed by adenylate kinase: adk (CHAD_01900).
- D-Glyceraldehyde 3-phosphate + Pyruvate => 1-Deoxy-D-xylulose 5-phosphate. Pyruvate + D-Glyceraldehyde 3-phosphate <=> 1-Deoxy-D-xylulose 5-phosphate + CO2 (R05636, EC 2.2.1.7). Catalysed by 1-deoxy-D-xylulose-5-phosphate synthase: dxs (CHAD_07020).
- [Enzyme]-cysteine + L-Cysteine => [Enzyme]-S-sulfanylcysteine. [Enzyme]-cysteine + L-Cysteine <=> [Enzyme]-S-sulfanylcysteine + L-Alanine (R07460, EC 2.8.1.7). Catalysed by cysteine desulfurase: iscS (CHAD_05290).
